EMBL GEMs Herpetosiphon geysericola DSM 7119: Inorganic Ion Transport and Metabolism
Organism: Herpetosiphon geysericola DSM 7119
33 reactions and 19 genes.
The model file names no subsystems; reactions are grouped by the subsystem or pathway that their identifiers have in BiGG, VMH, KEGG or MetaCyc, so a group may be only a fragment of its pathway.

reaction | equation | compartment | EC | gene rule | PMID
CA2t3pp: Calcium (Ca+2) transport out via proton antiport (periplasm) | Calcium [cytosol] + H+ [periplasm] → H+ [cytosol] + Calcium [periplasm] | several | - | WP_054534243.1 | -
CU1Opp: Cuprous Oxidase (Cu+1) | 4 Cu+ + 4 H+ + O2 → 4 Cu2+ + 2 H2O | periplasm | 1.16.3 | WP_054536078.1 | -
CU2tpp: Copper transport in via permease (no H+) | Cu2+ [periplasm] → Cu2+ [cytosol] | several | - | - | -
ENTERGLCT1: Glycosyl transferase | Enterochelin + UDPglucose → H+ + UDP + Enterobactin monoglycosylated | cytosol | - | - | -
ENTERGLCT2: Glycosyl transferase | UDPglucose + Enterobactin monoglycosylated → H+ + UDP + Salmochelin-S4 | cytosol | - | - | -
FDMO: FMNH2-dependent monooxygenase | Reduced FMN + Isethionic acid + O2 → FMN + Glycolaldehyde + H+ + H2O + Sulfite | cytosol | 1.14.14.5 | WP_054533035.1 | -
FDMO2: FMNH2-dependent monooxygenase (methanesulfonate) | Reduced FMN + Methanesulfonate + O2 → Formaldehyde + FMN + H+ + H2O + Sulfite | cytosol | 1.14.14.5 | WP_054533035.1 | -
FDMO3: FMNH2-dependent monooxygenase (ethanesulfonate) | Ethanesulfonate + Reduced FMN + O2 → Acetaldehyde + FMN + H+ + H2O + Sulfite | cytosol | - | WP_054533035.1 | -
FDMO4: FMNH2-dependent monooxygenase (butanesulfonate) | Butanesulfonate + Reduced FMN + O2 → Butanal + FMN + H+ + H2O + Sulfite | cytosol | 1.14.14.5 | WP_054533035.1 | -
FDMO6: FMNH2-dependent monooxygenase (sulfoacetate) | Reduced FMN + O2 + Sulfoacetate → FMN + Glyoxylate + H+ + H2O + Sulfite | cytosol | - | WP_054533035.1 | -
FEENTERtex: Enterochelin transport (secretion periplasm) | Enterochelin [periplasm] + H+ [periplasm] → H+ [cytosol] + Enterochelin [extracellular space] | several | - | - | -
MG2t3_2pp: Magnesium (Mg+2) transport in/out via proton antiport (periplasm) | 2 H+ [cytosol] + Magnesium [periplasm] ⇌ Magnesium [cytosol] + 2 H+ [periplasm] | several | - | - | -
MG2uabcpp: Magnesium (Mg+2) ABC transporter (ubtake, periplasm) | ATP [cytosol] + H2O [cytosol] + Magnesium [periplasm] → ADP [cytosol] + H+ [cytosol] + Magnesium [cytosol] + Phosphate [cytosol] | several | 3.6.3.2 | WP_054534799.1 | -
MN2t3pp: Manganese (Mn+2) transport out via proton antiport (periplasm) | Mn2+ [cytosol] + H+ [periplasm] → H+ [cytosol] + Mn2+ [periplasm] | several | - | WP_054534302.1 or WP_054535637.1 | -
NAt3pp: Sodium transport out via proton antiport (cytoplasm to periplasm) | Sodium [cytosol] + H+ [periplasm] → H+ [cytosol] + Sodium [periplasm] | several | - | WP_054533142.1 | -
NH4tpp: Ammonia reversible transport (periplasm) | Ammonium [periplasm] ⇌ Ammonium [cytosol] | several | - | none (spontaneous) | -
O2tpp: O2 transport via diffusion (periplasm) | O2 [periplasm] ⇌ O2 [cytosol] | several | - | none (spontaneous) | -
SALCHS4tex: Salmochelin S4 transport secretion periplasm | H+ [periplasm] + Salmochelin-S4 [periplasm] → H+ [cytosol] + Salmochelin-S4 [extracellular space] | several | - | - | -
TSULabcpp: Thiosulfate transport via ABC system (periplasm) | ATP [cytosol] + H2O [cytosol] + Thiosulfate [periplasm] → ADP [cytosol] + H+ [cytosol] + Phosphate [cytosol] + Thiosulfate [cytosol] | several | 3.6.3.25 | (WP_054536851.1 and WP_054536852.1 and WP_054536854.1) or (WP_054536851.1 and WP_054536852.1 and WP_054536853.1 and WP_054536854.1) | -
ZN2t3pp: Zinc (Zn+2) transport out via proton antiport (periplasm) | Zinc [cytosol] + H+ [periplasm] → H+ [cytosol] + Zinc [periplasm] | several | - | WP_054534302.1 or WP_054535637.1 | -
CD2t3pp: Cadmium (Cd+2) transport out via proton antiport (periplasm) | Cadmium [cytosol] + H+ [periplasm] → H+ [cytosol] + Cadmium [periplasm] | several | - | WP_054534302.1 or WP_054535637.1 | -
CD2tpp: Cadmium (+2) transport in via permease (no H+) | Cadmium [periplasm] → Cadmium [cytosol] | several | - | - | -
COBALT2abcpp: Cobalt (Co+2) ABC transporter (periplasm) | ATP [cytosol] + Co2+ [cytosol] + H2O [cytosol] → ADP [cytosol] + H+ [cytosol] + Phosphate [cytosol] + Co2+ [periplasm] | several | - | WP_054533481.1 | -
COBALT2tpp: Cobalt transport in via permease (no H+) | Co2+ [periplasm] → Co2+ [cytosol] | several | - | - | -
COBALT2t3pp: Cobalt (Co+2) transport out via proton antiport (periplasm) | Co2+ [cytosol] + H+ [periplasm] → H+ [cytosol] + Co2+ [periplasm] | several | - | WP_054534302.1 or WP_054535637.1 | -
FE2abcpp: Iron (II) transport via ABC system (periplasm) | ATP [cytosol] + H2O [cytosol] + Fe2+ [periplasm] → ADP [cytosol] + Fe2+ [cytosol] + H+ [cytosol] + Phosphate [cytosol] | several | - | WP_054534119.1 | -
FE2t3pp: Iron (Fe+2) transport out via proton antiport (periplasm) | Fe2+ [cytosol] + H+ [periplasm] → H+ [cytosol] + Fe2+ [periplasm] | several | - | WP_054534302.1 | -
FEROpp: Ferroxidase | 4 Fe2+ + 4 H+ + O2 → 4 Fe3+ + 2 H2O | periplasm | 1.16.3.1 | WP_054536078.1 | -
Kabcpp: Potassium ABC transporter (periplasm) | ATP [cytosol] + H2O [cytosol] + Potassium [periplasm] → ADP [cytosol] + H+ [cytosol] + Potassium [cytosol] + Phosphate [cytosol] | several | 3.6.3.12 | WP_054532705.1 and WP_054532707.1 and WP_054532708.1 | -
Kt3pp: Potassium transport out via proton antiport (periplasm) | Potassium [cytosol] + H+ [periplasm] → H+ [cytosol] + Potassium [periplasm] | several | - | WP_054532626.1 or WP_054535087.1 | -
Kt2pp: Potassium transport in via proton symport (periplasm) | H+ [periplasm] + Potassium [periplasm] → H+ [cytosol] + Potassium [cytosol] | several | - | WP_083469669.1 | -
NI2t3pp: Nickle (Ni+2) transport out via proton antiport (periplasm) | Nickel [cytosol] + H+ [periplasm] → H+ [cytosol] + Nickel [periplasm] | several | - | WP_054534302.1 or WP_054535637.1 | -
NI2tpp: Nickel (+2) transport in via permease (no H+) | Nickel [periplasm] → Nickel [cytosol] | several | - | - | -

Genes: WP_054534243.1, WP_054534302.1, WP_054535637.1, WP_054533481.1, WP_054536078.1, WP_054533035.1, WP_054534119.1, WP_054532705.1, WP_054532707.1, WP_054532708.1, WP_083469669.1, WP_054532626.1, WP_054535087.1, WP_054534799.1, WP_054533142.1, WP_054536851.1, WP_054536852.1, WP_054536854.1, WP_054536853.1